Pathway: Biotin metabolism - Aerococcus loyolae
KEGG pathway aloy00780
Organism: Aerococcus loyolae (Prokaryotes > Bacteria > Bacilli > Aerococcus)
Genes are placed on KEGG's reference pathway by orthology. The organism may not use every step.
Class: Metabolism > Metabolism of cofactors and vitamins

Pimeloyl-ACP biosynthesis, BioC-BioH pathway, malonyl-ACP => pimeloyl-ACP (module M00572, partly present)
1. Malonyl-[acyl-carrier protein] => Malonyl-[acp] methyl ester. Reaction R09543. No gene is listed for this step.
2. Malonyl-[acp] methyl ester => 3-Ketoglutaryl-[acp] methyl ester. Malonyl-[acp] methyl ester + Malonyl-[acyl-carrier protein] <=> 3-Ketoglutaryl-[acp] methyl ester + CO2 + Acyl-carrier protein (R10115, EC 2.3.1.179). Catalysed by 3-oxoacyl-[acyl-carrier-protein] synthase II: fabF (CJ190_005010).
3. 3-Ketoglutaryl-[acp] methyl ester => 3-Hydroxyglutaryl-[acp] methyl ester. 3-Ketoglutaryl-[acp] methyl ester + NADPH + H+ <=> 3-Hydroxyglutaryl-[acp] methyl ester + NADP+ (R10116, EC 1.1.1.100). Catalysed by 3-oxoacyl-[acyl-carrier protein] reductase: fabG (CJ190_004205), fabG (CJ190_005015).
4. 3-Hydroxyglutaryl-[acp] methyl ester => Enoylglutaryl-[acp] methyl ester. 3-Hydroxyglutaryl-[acp] methyl ester <=> Enoylglutaryl-[acp] methyl ester + H2O (R10117, EC 4.2.1.59). Catalysed by 3-hydroxyacyl-[acyl-carrier-protein] dehydratase: fabZ (CJ190_005000).
5. Enoylglutaryl-[acp] methyl ester => Glutaryl-[acp] methyl ester. Reaction R10118. No gene is listed for this step.
6. Glutaryl-[acp] methyl ester => 3-Ketopimeloyl-[acp] methyl ester. Glutaryl-[acp] methyl ester + Malonyl-[acyl-carrier protein] <=> 3-Ketopimeloyl-[acp] methyl ester + CO2 + Acyl-carrier protein (R10119, EC 2.3.1.179). Catalysed by 3-oxoacyl-[acyl-carrier-protein] synthase II: fabF.
7. 3-Ketopimeloyl-[acp] methyl ester => 3-Hydroxypimeloyl-[acp] methyl ester. 3-Ketopimeloyl-[acp] methyl ester + NADPH + H+ <=> 3-Hydroxypimeloyl-[acp] methyl ester + NADP+ (R10120, EC 1.1.1.100). Catalysed by 3-oxoacyl-[acyl-carrier protein] reductase: fabG.
8. 3-Hydroxypimeloyl-[acp] methyl ester => Enoylpimeloyl-[acp] methyl ester. 3-Hydroxypimeloyl-[acp] methyl ester <=> Enoylpimeloyl-[acp] methyl ester + H2O (R10121, EC 4.2.1.59). Catalysed by 3-hydroxyacyl-[acyl-carrier-protein] dehydratase: fabZ.
9. Enoylpimeloyl-[acp] methyl ester => Pimeloyl-[acyl-carrier protein] methyl ester. Reaction R10122. No gene is listed for this step.
10. Pimeloyl-[acyl-carrier protein] methyl ester => Pimeloyl-[acyl-carrier protein]. Reaction R09725. No gene is listed for this step.

Further reactions
* Biotin => Biotinyl-5'-AMP. ATP + Biotin <=> Diphosphate + Biotinyl-5'-AMP (R01074, EC 6.3.4.15). Catalysed by BirA family transcriptional regulator, biotin operon repressor / biotin---[acetyl-CoA-carboxylase] ligase: CJ190_001565.
* Biotinyl-5'-AMP => Holo-[carboxylase]. Biotinyl-5'-AMP + Apo-[carboxylase] <=> AMP + Holo-[carboxylase] (R05145, EC 6.3.4.15). Catalysed by BirA family transcriptional regulator, biotin operon repressor / biotin---[acetyl-CoA-carboxylase] ligase: CJ190_001565.
